# Fructose and mannose metabolism - Paenibacillus nitricinens
KEGG pathway pnj00051
Organism: Paenibacillus nitricinens (Prokaryotes > Bacteria > Bacilli > Paenibacillus)
Genes are placed on KEGG's reference pathway by orthology. The organism may not use every step.
Only part of this genome's gene assignments is listed here.
Class: Metabolism > Carbohydrate metabolism

Reactions:
D-Glyceraldehyde 3-phosphate <=> Glycerone phosphate (R01015, EC 5.3.1.1). Catalysed by triosephosphate isomerase (TIM): tpiA (ACN6KS_00925).
